Pathway: Ubiquitin mediated proteolysis - Nematostella vectensis (starlet sea anemone)
KEGG pathway nve04120
Organism: Nematostella vectensis (starlet sea anemone) (Eukaryotes > Animals > other Eumetazoa > Cnidarians)
Genes are placed on KEGG's reference pathway by orthology. The organism may not use every step.
Class: Genetic Information Processing > Folding, sorting and degradation

## Genes
  5503429: polyubiquitin-B [K08770]
  5503649: polyubiquitin-C isoform X1 [K08770]
  5517685: ubiquitin [K08770]
  116608805: ubiquitin-60S ribosomal protein L40 [K02927]
  116608806: ubiquitin-60S ribosomal protein L40-like [K02927]
  5499773: ubiquitin-60S ribosomal protein L40 [K02927]
  5502145: ubiquitin [K02927]
  5520747: ubiquitin-40S ribosomal protein S27a [K02977]
  5504534: ubiquitin-like modifier-activating enzyme 1 [K03178; EC 6.2.1.45]
  5521767: SUMO-activating enzyme subunit 1 [K10684; EC 6.2.1.45]
  5518499: SUMO-activating enzyme subunit 2 [K10685; EC 6.2.1.45]
  5513412: NEDD8-activating enzyme E1 catalytic subunit [K10686; EC 6.2.1.64]
  5510370: ubiquitin-like modifier-activating enzyme 6 isoform X1 [K10699; EC 6.2.1.45]
  116614310: ubiquitin-conjugating enzyme E2 [K10573; EC 2.3.2.23]
  5508032: ubiquitin-conjugating enzyme E2 [K06688; EC 2.3.2.23]
